Organism: Photobacterium galatheae. Proteins placed by automatic annotation (unreviewed entries).

Sub-pathway: precorrin-2 from uroporphyrinogen III
Step 1 of 1: uroporphyrinogen-III C-methyltransferase (EC 2.1.1.107); precorrin-2 dehydrogenase (EC 1.3.1.76); sirohydrochlorin ferrochelatase (EC 4.99.1.4). Genes: cysG (EA58_17925, A0A066RMM1)
  uroporphyrinogen III + 2 S-adenosyl-L-methionine = precorrin-2 + 2 S-adenosyl-L-homocysteine + H(+) [RHEA:32459]
  precorrin-2 + NAD(+) = sirohydrochlorin + NADH + 2 H(+) [RHEA:15613]
  siroheme + 2 H(+) = sirohydrochlorin + Fe(2+) [RHEA:24360]

Sub-pathway: sirohydrochlorin from precorrin-2
Step 1 of 1: precorrin-2 dehydrogenase (EC 1.3.1.76). Genes: EA58_19955 (A0A066RQG2)
  precorrin-2 + NAD(+) = sirohydrochlorin + NADH + 2 H(+) [RHEA:15613]

Not placed at a step:
Other members. Genes: EA58_20580 (A0A066RHQ4)

Pathway: siroheme biosynthesis (porphyrin-containing compound metabolism) in Photobacterium galatheae.
